Pathway: Galactose metabolism - Aeropyrum camini
KEGG pathway acj00052
Organism: Aeropyrum camini (Prokaryotes > Archaea > Thermoproteota > Aeropyrum)
Derived from the reference map by orthology, which does not show that the pathway is active here.
Only part of this genome's gene assignments is listed here.
Class: Metabolism > Carbohydrate metabolism

Reactions:
alpha-D-Glucose <=> alpha-D-Glucose 6-phosphate. ATP + alpha-D-Glucose <=> ADP + alpha-D-Glucose 6-phosphate (R01786, EC 2.7.1.2). Catalysed by glucokinase: ACAM_1310.
D-Glucose 1-phosphate <=> alpha-D-Glucose 6-phosphate (R00959, EC 5.4.2.2). Catalysed by phosphomannomutase / phosphoglucomutase: ACAM_0238.
